# Various types of N-glycan biosynthesis - Mustela nigripes (black-footed ferret)
KEGG pathway mnp00513
Organism: Mustela nigripes (black-footed ferret) (Eukaryotes > Animals > Mammals > Carnivora)
Genes are placed on KEGG's reference pathway by orthology. The organism may not use every step.
Class: Metabolism > Glycan biosynthesis and metabolism

Reactions
* (Glc)3 (GlcNAc)2 (Man)9 (PP-Dol)1 + Protein asparagine => Dolichyl diphosphate + (Glc)3 (GlcNAc)2 (Man)9 (Asn)1. Protein asparagine + G00008 <=> Dolichyl diphosphate + G00009 (R05976, EC 2.4.99.18). Catalysed by dolichyl-diphosphooligosaccharide---protein glycosyltransferase subunit 4: 132020503, OST4 (132021211); dolichyl-diphosphooligosaccharide---protein glycosyltransferase: STT3B (132011731), STT3A (132026429); dolichyl-diphosphooligosaccharide---protein glycosyltransferase subunit 1 (ribophorin I): RPN1 (132011610); dolichyl-diphosphooligosaccharide---protein glycosyltransferase subunit 2 (ribophorin II): RPN2 (132021902); dolichyl-diphosphooligosaccharide---protein glycosyltransferase subunit DAD1/OST2: DAD1 (131998748), 132014728; dolichyl-diphosphooligosaccharide---protein glycosyltransferase subunit DDOST/WBP1: DDOST (132001699); dolichyl-diphosphooligosaccharide---protein glycosyltransferase subunit MAGT1/TUSC3: TUSC3 (132006324), MAGT1 (132006948); oligosaccharyltransferase complex subunit OSTC: OSTC (132002062), 132006698; transmembrane protein 258: TMEM258 (132020171), 132022222; dolichyl-diphosphooligosaccharide--protein glycosyltransferase subunit KCP2: KRTCAP2 (132025907).
* (GlcNAc)2 (Man)9 (Asn)1 => (GlcNAc)2 (Man)8 (Asn)1. H2O + G00011 <=> D-Mannose + G10694 (R06722, EC 3.2.1.209). Catalysed by endoplasmic reticulum Man9GlcNAc2 1,2-alpha-mannosidase: MAN1B1 (132008750).
* (GlcNAc)2 (Man)8 (Asn)1 => (GlcNAc)2 (Man)5 (Asn)1. G10694 + 3 H2O <=> G00012 + 3 D-Mannose (R12479, EC 3.2.1.113). Catalysed by mannosyl-oligosaccharide alpha-1,2-mannosidase: MAN1A2 (132001369), MAN1C1 (132001820), MAN1A1 (132018127).
* (GlcNAc)2 (Man)5 (Asn)1 => (GlcNAc)3 (Man)5 (Asn)1. UDP-N-acetyl-D-glucosamine + G00012 <=> UDP + G00013 (R05983, EC 2.4.1.101). Catalysed by alpha-1,3-mannosyl-glycoprotein beta-1,2-N-acetylglucosaminyltransferase: MGAT1 (132027446).
* (GlcNAc)3 (Man)5 (Asn)1 => (GlcNAc)3 (Man)3 (Asn)1. G00013 + 2 H2O <=> G00014 + 2 alpha-D-Mannose (R05984, EC 3.2.1.114). Catalysed by alpha-mannosidase II: MAN2A2 (131999027), MAN2A1 (132028838).
* (GlcNAc)3 (Man)3 (Asn)1 => (GlcNAc)4 (Man)3 (Asn)1. UDP-N-acetyl-D-glucosamine + G00014 <=> UDP + G00015 (R05985, EC 2.4.1.143). Catalysed by alpha-1,6-mannosyl-glycoprotein beta-1,2-N-acetylglucosaminyltransferase: MGAT2 (131999920).
* (GlcNAc)4 (Man)3 (Asn)1 => Core fucose. GDP-L-fucose + G00015 <=> GDP + Core fucose (R05988, EC 2.4.1.68). Catalysed by glycoprotein 6-alpha-L-fucosyltransferase: FUT8 (132000039).
* Core fucose => (Gal)2 (GlcNAc)4 (LFuc)1 (Man)3 (Asn)1. 2 UDP-D-galactose + Core fucose <=> 2 UDP + G00017 (R05989, EC 2.4.1.38). Catalysed by beta-1,4-galactosyltransferase 1: B4GALT1 (132024670); beta-1,4-galactosyltransferase 2: B4GALT2 (132000742); beta-1,4-galactosyltransferase 3: 132005485, B4GALT3 (132025759).
* (GlcNAc)3 (Man)3 (Asn)1 => (GlcNAc)3 (LFuc)1 (Man)3 (Asn)1. GDP-L-fucose + G00014 <=> GDP + G10770 (R09319, EC 2.4.1.68). Catalysed by glycoprotein 6-alpha-L-fucosyltransferase: FUT8.
* (Gal)1 (GlcNAc)3 (LFuc)1 (Man)3 (Asn)1 => (Gal)1 (GlcNAc)2 (LFuc)1 (Man)3 (Asn)1. G13057 + H2O <=> N-Acetyl-D-glucosamine + G13058 (R09323, EC 3.2.1.52). Catalysed by hexosaminidase: HEXD (132004522).
* UDP-N-acetyl-D-glucosamine + N-Acetyl-D-glucosaminyldiphosphodolichol <=> UDP + N,N'-Chitobiosyldiphosphodolichol (R05970, EC 2.4.1.141). Catalysed by beta-1,4-N-acetylglucosaminyltransferase: ALG13 (132007514); beta-1,4-N-acetylglucosaminyltransferase: ALG14 (132001162).
* GDP-D-mannose + N,N'-Chitobiosyldiphosphodolichol <=> GDP + G00003 (R05972, EC 2.4.1.142). Catalysed by beta-1,4-mannosyltransferase: ALG1 (132026923).
* GDP-D-mannose + G00003 <=> GDP + G00004 (R05973, EC 2.4.1.132). Catalysed by alpha-1,3/alpha-1,6-mannosyltransferase: ALG2 (132024565).
* UDP-N-acetyl-D-glucosamine + G00015 <=> UDP + G00020 (R05987, EC 2.4.1.145). Catalysed by alpha-1,3-mannosylglycoprotein beta-1,4-N-acetylglucosaminyltransferase A/B: MGAT4D (131998595), MGAT4A (132021579), MGAT4B (132027423).
* G00005 + GDP-D-mannose <=> G10526 + GDP (R06127, EC 2.4.1.131). Catalysed by alpha-1,2-mannosyltransferase: ALG11 (132002622).
* G10526 + GDP-D-mannose <=> G00006 + GDP (R06128, EC 2.4.1.131). Catalysed by alpha-1,2-mannosyltransferase: ALG11.
* GDP-D-mannose + G00004 <=> GDP + G00005 (R06238, EC 2.4.1.257). Catalysed by alpha-1,3/alpha-1,6-mannosyltransferase: ALG2.
* Dolichyl phosphate D-mannose + G00006 <=> Dolichyl phosphate + G10595 (R06258, EC 2.4.1.258). Catalysed by alpha-1,3-mannosyltransferase: ALG3 (132011991).
* Dolichyl phosphate D-mannose + G10596 <=> Dolichyl phosphate + G10597 (R06260, EC 2.4.1.260). Catalysed by alpha-1,6-mannosyltransferase: ALG12 (132019100).
* Dolichyl phosphate D-mannose + G10597 <=> Dolichyl phosphate + G00007 (R06261, EC 2.4.1.261). Catalysed by alpha-1,2-mannosyltransferase: ALG9 (132028447).

Interactions and regulation (reference wiring, genes placed by orthology)
* Key: -> activation, -| inhibition, => induced expression, =| repressed expression, --- binding, -+- dissociation, ..> indirect effect, -/- lost interaction, ... state change.
* MAN1B1 is linked to MAN1A2/MAN1C1/MAN1A1 (relation type not given)
* MAN1A2/MAN1C1/MAN1A1 is linked to MGAT1 (relation type not given)
* MGAT1 is linked to MAN2A2/MAN2A1 (relation type not given)
* MAN2A2/MAN2A1 is linked to MGAT2 (relation type not given)

Other genes on the map
* ST3GAL3 (132000734): CMP-N-acetylneuraminate-beta-1,4-galactoside alpha-2,3-sialyltransferase isoform X1 [K00781; EC 2.4.3.6]
* B4GALNT3 (132019977): beta-1,4-N-acetylgalactosaminyltransferase 3 [K09656; EC 2.4.1.244]
* B4GALNT4 (132016283): N-acetyl-beta-glucosaminyl-glycoprotein 4-beta-N-acetylgalactosaminyltransferase 1 isoform X1 [K09657; EC 2.4.1.244]
* CHST8 (132004821): carbohydrate 4-sulfotransferase 8 [K09672; EC 2.8.2.-]
* CHST9 (132023544): carbohydrate 4-sulfotransferase 9 [K09673; EC 2.8.2.-]
* HEXA (131999193): beta-hexosaminidase subunit alpha [K12373; EC 3.2.1.52]
* HEXB (132028731): beta-hexosaminidase subunit beta [K12373; EC 3.2.1.52]
* MGAT4C (132020536): alpha-1,3-mannosyl-glycoprotein 4-beta-N-acetylglucosaminyltransferase C [K13748; EC 2.4.1.201, 2.4.1.145]
* 132025995: alpha-1,3-mannosyl-glycoprotein 4-beta-N-acetylglucosaminyltransferase C-like [K13748; EC 2.4.1.201, 2.4.1.145]

Modules complete in this genome
* N-glycosylation by oligosaccharyltransferase (M00072)
